One subsystem of AGORA2 Lactobacillus salivarius ERR2221301, a genome-scale metabolic model of Lactobacillus salivarius ERR2221301, version 2.01: 5 reactions and 3 genes.
Reactions are grouped by the subsystem they have in other AGORA2 strains.

1. Acetylornithine deacetylase, reversible, EC 3.5.1.14, 3.5.1.16
   N(2)-acetyl-L-ornithine + H2O <=> Acetate + Ornithine  (cytoplasm)
   Genes: ERR2221301.contigs.RAST.CDS.574 or ERR2221301.contigs.RAST.CDS.1047

2. Ornithine Decarboxylase, EC 4.1.1.17
   H+ + Ornithine => CO2 + Putrescine  (cytoplasm)
   Genes: ERR2221301.contigs.RAST.CDS.569

3. Spermidine Synthase, EC 2.5.1.16
   S-Adenosylmethioninamine + Putrescine => 5-Methylthioadenosine + H+ + Spermidine  (cytoplasm)

4. Arginase, EC 3.5.3.1
   L-arginine + H2O => Ornithine + Urea  (cytoplasm)

5. L-Glutamate 5-Semialdehyde Dehydratase (Spontaneous)
   L-Glutamate 5-semialdehyde => 1-Pyrroline-5-carboxylate + H2O + H+  (cytoplasm)

Genes: ERR2221301.contigs.RAST.CDS.574, ERR2221301.contigs.RAST.CDS.1047, ERR2221301.contigs.RAST.CDS.569

Subsystem: Urea cycle